Purine salvage in Gracilinema caldarium DSM 7334

Genome GCF_000219725.1 (Spirochaetota); 3 of 5 orthologous groups present.

- DeoD, Purine-nucleoside phosphorylase (COG0813; EC 2.4.2.1): SPICA_RS01870 (WP_013967846.1, 234 aa), SPICA_RS03830 (WP_013968225.1, 254 aa)
- Apt, Adenine/guanine phosphoribosyltransferases (COG0503; EC 2.4.2.7): SPICA_RS03935 (WP_013968243.1, 177 aa)
- Hpt1, Hypoxanthine phosphoribosyltransferase (COG2236; EC  2.4.2.8;EC 2.4.2.22): SPICA_RS05230 (WP_013968493.1, 200 aa)
Not found in this genome: XapA (COG0005), HptA (COG0634)
